Organism: Pisum sativum
Source: MapMan bin assignment (PLAZA 5.0)

Genes assigned to this bin (1):
- Psat1g169440

MapMan bin: Cytoskeleton organisation > actin and tubulin folding > post-CCT Tubulin folding pathway > TFC tubulin folding cofactors > cofactor (TFC-E)
Identifier: 20.3.3.1.5
Parent bin: Cytoskeleton organisation > actin and tubulin folding > post-CCT Tubulin folding pathway > TFC tubulin folding cofactors
